Organism: Marchantia polymorpha
Source: MapMan bin assignment (MapMan store resource 538)

Genes assigned to this bin (1):
- mapoly0027s0127

MapMan bin: Protein biosynthesis > ribosome biogenesis > small ribosomal subunit (SSU) > SSU processome > pre-40S ribosomal subunit nuclear assembly > UtpA module > assembly factor (UTP4/PCN)
Identifier: 17.1.3.2.1.2.1
Parent bin: Protein biosynthesis > ribosome biogenesis > small ribosomal subunit (SSU) > SSU processome > pre-40S ribosomal subunit nuclear assembly > UtpA module
